# Phytohormone action > jasmonic acid > biosynthesis > oxophytodienoate reductase (OPR3)

Organism: Miscanthus sinensis
Source: MapMan bin assignment (PLAZA 5.0)

Genes assigned to this bin (2):
- Misin07G289700
- Misin13G128400

Identifier: 11.7.1.6
Parent bin: Phytohormone action > jasmonic acid > biosynthesis
